EMBL GEMs Lentibacter algarum DSM 24677: Fatty acid synthesis
Organism: Lentibacter algarum DSM 24677
4 reactions and 2 genes.
The model file names no subsystems; reactions are grouped by the subsystem or pathway that their identifiers have in BiGG, VMH, KEGG or MetaCyc, so a group may be only a fragment of its pathway.

1. Fatty acid biosynthesis (n-C20:0) (FASC200ACP)
   3 H+ + Malonyl-[acyl-carrier protein] + 2 NADPH + Octadecanoyl-ACP (n-C18:0ACP) -> Acyl carrier protein + CO2 + H2O + 2 NADP+ + Eicosanoyl-ACP (n-C20:0)  (cytosol)

2. B-ketoacyl synthetase (octadecanoate) (KAS13), EC 2.3.1.41
   Acetyl-CoA + 23 H+ + 8 Malonyl-CoA + 16 NADPH -> 8 CO2 + 9 CoA + 7 H2O + 16 NADP+ + Octadecanoate (n-C18:0)  (cytosol)
   Genes: DSM117340_RS05655 [WP_089888468_1] and WP_089891038.1

3. B-ketoacyl synthetase (n-C18:1) (KAS17)
   Acetyl-CoA + 22 H+ + 8 Malonyl-CoA + 15 NADPH -> 8 CO2 + 9 CoA + 7 H2O + 15 NADP+ + Octadecenoate (n-C18:1)  (cytosol)
   Genes: DSM117340_RS05655 [WP_089888468_1] and WP_089891038.1

4. B-ketoacyl synthetase (n-C16:1) (KAS7)
   Acetyl-CoA + 19 H+ + 7 Malonyl-CoA + 13 NADPH -> 7 CO2 + 8 CoA + 6 H2O + Hexadecenoate (n-C16:1) + 13 NADP+  (cytosol)
   Genes: DSM117340_RS05655 [WP_089888468_1] and WP_089891038.1

Genes: DSM117340_RS05655, WP_089891038.1